# Various types of N-glycan biosynthesis - Auricularia subglabra
KEGG pathway adl00513
Organism: Auricularia subglabra (Eukaryotes > Fungi > Basidiomycetes > Agaricomycetes)
Projected from a reference pathway through KEGG orthologs, so not all of it need apply to this organism.
Class: Metabolism > Glycan biosynthesis and metabolism

[Reactions]
* (Glc)3 (GlcNAc)2 (Man)9 (PP-Dol)1 + Protein asparagine => Dolichyl diphosphate + (Glc)3 (GlcNAc)2 (Man)9 (Asn)1. Protein asparagine + G00008 <=> Dolichyl diphosphate + G00009 (R05976, EC 2.4.99.18). Catalysed by dolichyl-diphosphooligosaccharide---protein glycosyltransferase: AURDEDRAFT_113052; dolichyl-diphosphooligosaccharide---protein glycosyltransferase subunit 1 (ribophorin I): AURDEDRAFT_109722; dolichyl-diphosphooligosaccharide---protein glycosyltransferase subunit 2 (ribophorin II): AURDEDRAFT_111834; dolichyl-diphosphooligosaccharide---protein glycosyltransferase subunit DAD1/OST2: AURDEDRAFT_80575; dolichyl-diphosphooligosaccharide---protein glycosyltransferase subunit 3/6: AURDEDRAFT_110793; dolichyl-diphosphooligosaccharide---protein glycosyltransferase subunit DDOST/WBP1: AURDEDRAFT_113831.
* (GlcNAc)2 (Man)9 (Asn)1 => (GlcNAc)2 (Man)8 (Asn)1. H2O + G00011 <=> D-Mannose + G10694 (R06722, EC 3.2.1.209). Catalysed by endoplasmic reticulum Man9GlcNAc2 1,2-alpha-mannosidase: AURDEDRAFT_110124, AURDEDRAFT_112600.
* (GlcNAc)2 (Man)8 (Asn)1 => (GlcNAc)2 (Man)5 (Asn)1. G10694 + 3 H2O <=> G00012 + 3 D-Mannose (R12479, EC 3.2.1.113). Catalysed by mannosyl-oligosaccharide alpha-1,2-mannosidase: AURDEDRAFT_111854, AURDEDRAFT_111855, AURDEDRAFT_114089, AURDEDRAFT_159654, AURDEDRAFT_64324, AURDEDRAFT_83577, AURDEDRAFT_83588.
* UDP-N-acetyl-D-glucosamine + N-Acetyl-D-glucosaminyldiphosphodolichol <=> UDP + N,N'-Chitobiosyldiphosphodolichol (R05970, EC 2.4.1.141). Catalysed by beta-1,4-N-acetylglucosaminyltransferase: AURDEDRAFT_54421; beta-1,4-N-acetylglucosaminyltransferase: AURDEDRAFT_114716.
* GDP-D-mannose + N,N'-Chitobiosyldiphosphodolichol <=> GDP + G00003 (R05972, EC 2.4.1.142). Catalysed by beta-1,4-mannosyltransferase: AURDEDRAFT_77986.
* GDP-D-mannose + G00003 <=> GDP + G00004 (R05973, EC 2.4.1.132). Catalysed by alpha-1,3/alpha-1,6-mannosyltransferase: AURDEDRAFT_80935.
* G00005 + GDP-D-mannose <=> G10526 + GDP (R06127, EC 2.4.1.131). Catalysed by alpha-1,2-mannosyltransferase: AURDEDRAFT_111964.
* G10526 + GDP-D-mannose <=> G00006 + GDP (R06128, EC 2.4.1.131). Catalysed by alpha-1,2-mannosyltransferase: AURDEDRAFT_111964.
* GDP-D-mannose + G00004 <=> GDP + G00005 (R06238, EC 2.4.1.257). Catalysed by alpha-1,3/alpha-1,6-mannosyltransferase: AURDEDRAFT_80935.
* Dolichyl phosphate D-mannose + G00006 <=> Dolichyl phosphate + G10595 (R06258, EC 2.4.1.258). Catalysed by alpha-1,3-mannosyltransferase: AURDEDRAFT_81645.
* Dolichyl phosphate D-mannose + G10596 <=> Dolichyl phosphate + G10597 (R06260, EC 2.4.1.260). Catalysed by alpha-1,6-mannosyltransferase: AURDEDRAFT_143051.
* Dolichyl phosphate D-mannose + G10597 <=> Dolichyl phosphate + G00007 (R06261, EC 2.4.1.261). Catalysed by alpha-1,2-mannosyltransferase: AURDEDRAFT_156353.

[Interactions and regulation (reference wiring, genes placed by orthology)]
* AURDEDRAFT_110124 [MAN1B]/AURDEDRAFT_112600 [MAN1B] is linked to AURDEDRAFT_111854 [MAN1A_C] group (AURDEDRAFT_111854 [MAN1A_C], AURDEDRAFT_111855 [MAN1A_C], AURDEDRAFT_114089 [MAN1A_C], AURDEDRAFT_159654 [MAN1A_C], AURDEDRAFT_64324 [MAN1A_C], AURDEDRAFT_83577 [MAN1A_C], AURDEDRAFT_83588 [MAN1A_C]) (relation type not given).

[Other genes on the map]
* AURDEDRAFT_112216: N-acetylhexosaminidase [K12373; EC 3.2.1.52]
* AURDEDRAFT_136453: glycoside hydrolase [K12373; EC 3.2.1.52]
* AURDEDRAFT_86789: glycoside hydrolase [K12373; EC 3.2.1.52]
* AURDEDRAFT_99775: beta-hexosaminidase [K12373; EC 3.2.1.52]

[Modules complete in this genome]
* N-glycosylation by oligosaccharyltransferase (M00072)
